# Acp2
Organism: Mus musculus (translated from human by orthology)
Evidence: text mining, prediction, high-throughput screens or automatic expansion of pathway diagrams; not curated as such by hand
Identifier: P24638
Protein name: Lysosomal acid phosphatase

Text-mined or predicted regulation:
Transcription factors without a cited paper, each regulates transcription of Acp2: Cebpa, Spi1 [ARACNe-GTEx, PAZAR, DoRothEA confidence D]; Egr1, Foxa1, Prdm14, Tfap2c [PAZAR, DoRothEA confidence D]; Gabpa, Yy1 [ENCODE-proximal]